# Integrated stress response (ISR) signaling pathway - Vibrio rotiferianus
KEGG pathway vro04156
Organism: Vibrio rotiferianus (Prokaryotes > Bacteria > other Gammaproteobacteria > Vibrio)
Projected from a reference pathway through KEGG orthologs, so not all of it need apply to this organism.
Class: Cellular Processes > Cell growth and death

Genes:
* BSZ04_19290: molecular chaperone HtpG [K04079]
* BSZ04_09220: tRNA-Met [K14230]
* BSZ04_09230: tRNA-Met [K14230]
* BSZ04_09240: tRNA-Met [K14230]
* BSZ04_09250: tRNA-Met [K14230]
* BSZ04_09275: tRNA-Met [K14230]
* BSZ04_11210: tRNA-Met [K14230]
* BSZ04_19745: tRNA-Met [K14230]
* BSZ04_19760: tRNA-Met [K14230]
* BSZ04_19795: tRNA-Met [K14230]
* BSZ04_19825: tRNA-Met [K14230]
* BSZ04_21455: tRNA-Met [K14230]
* BSZ04_20225: molecular chaperone DnaK [K04043]
* BSZ04_09090: chaperonin GroL [K04077; EC 5.6.1.7]
